L-serine biosynthesis in Salibacterium salarium

Class: Amino-acid biosynthesis. Proteins placed by automatic annotation (unreviewed entries).

Sub-pathway: L-serine from 3-phospho-D-glycerate
Step 1 of 3: phosphoglycerate dehydrogenase (EC 1.1.1.95); 2-oxoglutarate reductase (EC 1.1.1.399). Genes: D7Z54_17905 (A0A428N0Y4), D7Z54_09225 (A0A428N6H1)
  (2R)-3-phosphoglycerate + NAD(+) = 3-phosphooxypyruvate + NADH + H(+) [RHEA:12641]
  (R)-2-hydroxyglutarate + NAD(+) = 2-oxoglutarate + NADH + H(+) [RHEA:49612]
Step 2 of 3: phosphoserine transaminase (EC 2.6.1.52). Genes: serC (D7Z54_30860, A0A3R9P3K8), serC (D7Z54_04235, A0A3R9QVM1)
  O-phospho-L-serine + 2-oxoglutarate = 3-phosphooxypyruvate + L-glutamate [RHEA:14329]
  4-(phosphooxy)-L-threonine + 2-oxoglutarate = (R)-3-hydroxy-2-oxo-4-phosphooxybutanoate + L-glutamate [RHEA:16573]
